A KEGG organism pathway
Organism: Kingella kingae (Prokaryotes > Bacteria > Betaproteobacteria > Kingella)
The steps and any description are KEGG's general ones. This genome's genes are matched to them by orthology.
Only part of this genome's gene assignments is listed here.

Interactions and regulation (reference wiring, genes placed by orthology):
- Key: -> activation, -| inhibition, => induced expression, =| repressed expression, --- binding, -+- dissociation, ..> indirect effect, -/- lost interaction, ... state change.
- phbI -> ptsH (phosphorylation)
- ptsH -> KKKWG1_2086 [manXa] (phosphorylation)
- KKKWG1_2086 [manXa] is linked to D-Mannose 6-phosphate (relation type not given)
- D-Mannose is linked to KKKWG1_2086 [manXa] (relation type not given)
- Nitrogen is linked to ptsN (relation type not given)

Genes:
- ptsH (KKKWG1_2090): phosphocarrier protein HPr [K02784]
- KKKWG1_2086: putative mannose-specific phosphotransferase system component IIAB [K02793; EC 2.7.1.191]
- ptsN (KKKWG1_2071): nitrogen PTS system EIIA component [K02806; EC 2.7.1.-]
- phbI (KKKWG1_2091): Phosphoenolpyruvate-protein phosphotransferase [K08483; EC 2.7.3.9]

The pathway described above: Phosphotransferase system (PTS) - Kingella kingae
KEGG pathway kki02060
Class: Environmental Information Processing > Membrane transport

The phosphoenolpyruvate (PEP)-dependent phosphotransferase system (PTS) is a major mechanism used by bacteria for uptake of carbohydrates, particularly hexoses, hexitols, and disaccharides, where the source of energy is from PEP. The PTS consists of two general components, enzyme I (EI) and histidine phosphocarrier protein (HPr), and of membrane-bound sugar specific permeases (enzymes II). Each enzyme II (EII) complex consists of one or two hydrophobic integral membrane domains (domains C and D) and two hydrophilic domains (domains A and B). EII complexes may exist as distinct proteins or as a single multidomain protein. The PTS catalyzes the uptake of carbohydrates and their conversion into their respective phosphoesters during transport. There are four successive phosphoryl transfers in the PTS. Initial autophosphorylation of EI, using PEP as a substrate, is followed by transfer of the phosphoryl group from EI to HPr. EIIA catalyzes the self-phosphoryl transfer from HPr after which the phosphoryl group is transferred to histidine or cysteine residues of EIIB. The sugar is transported through the membrane-bound EIIC and is phosphorylated by the appropriate sugar-specific EIIB.
